9601 (GEMsforTrophicLevels): Transport reactions (part 1 of 20)
Organism: Pongo abelii
4114 reactions and 588 genes.

1. HMR_7294
   glucosyl-(alpha-D-mannosyl)6-beta-D-mannosyl-diacetylchitobiosyl-L-asparagine (protein) [endoplasmic reticulum] => glucosyl-(alpha-D-mannosyl)6-beta-D-mannosyl-diacetylchitobiosyl-L-asparagine (protein) [Golgi apparatus]

2. HMR_7295
   (alpha-D-Glucosyl)3-(alpha-D-mannosyl)8-beta-D-mannosyl-diacetylchitobiosyl-L-asparagine (protein) [endoplasmic reticulum] => (alpha-D-Glucosyl)3-(alpha-D-mannosyl)8-beta-D-mannosyl-diacetylchitobiosyl-L-asparagine (protein) [Golgi apparatus]

3. HMR_7296
   (alpha-D-Glucosyl)2-(alpha-D-mannosyl)8-beta-D-mannosyl-diacetylchitobiosyl-L-asparagine (protein) [endoplasmic reticulum] => (alpha-D-Glucosyl)2-(alpha-D-mannosyl)8-beta-D-mannosyl-diacetylchitobiosyl-L-asparagine (protein) [Golgi apparatus]

4. HMR_7297
   (alpha-D-Glucosyl)-(alpha-D-mannosyl)8-beta-D-mannosyl-diacetylchitobiosyl-L-asparagine (protein) [endoplasmic reticulum] => (alpha-D-Glucosyl)-(alpha-D-mannosyl)8-beta-D-mannosyl-diacetylchitobiosyl-L-asparagine (protein) [Golgi apparatus]

5. HMR_7298
   glucosyl-(alpha-D-mannosyl)7-beta-D-mannosyl-diacetylchitobiosyl-L-asparagine, isoform B (protein) [endoplasmic reticulum] => glucosyl-(alpha-D-mannosyl)7-beta-D-mannosyl-diacetylchitobiosyl-L-asparagine, isoform B (protein) [Golgi apparatus]

6. HMR_7299
   glucosyl-(alpha-D-mannosyl)7-beta-D-mannosyl-diacetylchitobiosyl-L-asparagine, isoform C (protein) [endoplasmic reticulum] => glucosyl-(alpha-D-mannosyl)7-beta-D-mannosyl-diacetylchitobiosyl-L-asparagine, isoform C (protein) [Golgi apparatus]

7. HMR_7300
   (alpha-D-mannosyl)7-beta-D-mannosyl-diacetylchitobiosyl-L-asparagine, isoform B (protein) [endoplasmic reticulum] => (alpha-D-mannosyl)7-beta-D-mannosyl-diacetylchitobiosyl-L-asparagine, isoform B (protein) [Golgi apparatus]

8. HMR_2514
   (4Z,7Z,10Z,13Z,16Z,19Z)-docosahexaenoyl-CoA [cytosol] <=> (4Z,7Z,10Z,13Z,16Z,19Z)-docosahexaenoyl-CoA [peroxisome]

9. HMR_2412
   (4Z,7Z,10Z,13Z,16Z)-docosapentaenoyl-CoA [cytosol] <=> (4Z,7Z,10Z,13Z,16Z)-docosapentaenoyl-CoA [peroxisome]

10. HMR 3106 (HMR_3106)
   acetyl-CoA [cytosol] <=> acetyl-CoA [peroxisome]

11. HMR_3481
   phytanoyl-CoA [cytosol] <=> phytanoyl-CoA [peroxisome]
   Genes: SCP2

12. HMR_3517
   4(R),8-dimethyl-nonanoyl-CoA [cytosol] <=> 4(R),8-dimethyl-nonanoyl-CoA [peroxisome]

13. HMR_1619, EC 6.2.1.7
   3alpha,7alpha,12alpha-trihydroxy-5beta-cholestanate [cytosol] <=> 3alpha,7alpha,12alpha-trihydroxy-5beta-cholestanate [endoplasmic reticulum]
   Genes: SLC27A2 or SLC27A5
   Evidence: PMID 12543708

14. Cholate Coenzyme A Ligase (HMR_1620), EC 6.2.1.7
   3alpha,7alpha,12alpha-trihydroxy-5beta-cholestanate [cytosol] <=> 3alpha,7alpha,12alpha-trihydroxy-5beta-cholestanate [mitochondria]
   Genes: SLC27A2 or SLC27A5
   Evidence: PMID 12543708

15. Lipid, Flip-Flop Intracellular Transport (THCHOLSTOICtm), EC 2.3.1.21
   3alpha,7alpha,12alpha-trihydroxy-5beta-cholestanate [mitochondria] <=> 3alpha,7alpha,12alpha-trihydroxy-5beta-cholestanate [peroxisome]
   Evidence: PMID 12840657

16. HMR 1623 (HMR_1623)
   3alpha,7alpha,12alpha-trihydroxy-5beta-cholestanate [cytosol] <=> 3alpha,7alpha,12alpha-trihydroxy-5beta-cholestanate [peroxisome]

17. HMR_1622
   3alpha,7alpha,12alpha-trihydroxy-5beta-cholestanate [cytosol] + ATP [cytosol] + H2O [cytosol] => 3alpha,7alpha,12alpha-trihydroxy-5beta-cholestanate [peroxisome] + ADP [cytosol] + H+ [cytosol] + Pi [cytosol]
   Genes: ABCD3
   Evidence: PMID 17173541

18. 7Alpha-Hydroxycholest-4-En-3-One 12Alpha-Hydroxylase (HMR_1629), EC 1.14.13.95
   25(R)THCA-CoA [cytosol] <=> 25(R)THCA-CoA [peroxisome]
   Genes: CYP8B1
   Evidence: PMID 12543708

19. 7Alpha-Hydroxycholest-4-En-3-One 12Alpha-Hydroxylase (HMR_1630), EC 1.14.13.95
   25(R)THCA-CoA [cytosol] <=> 25(R)THCA-CoA [mitochondria]
   Genes: CYP8B1
   Evidence: PMID 12543708

20. 7Alpha-Hydroxycholest-4-En-3-One 12Alpha-Hydroxylase (HMR_1631), EC 1.14.13.95
   25(R)THCA-CoA [cytosol] <=> 25(R)THCA-CoA [endoplasmic reticulum]
   Genes: CYP8B1
   Evidence: PMID 12543708

21. Postulated Transport Reaction (r1014)
   25(R)THCA-CoA [endoplasmic reticulum] + ATP [endoplasmic reticulum] + H2O [endoplasmic reticulum] => 25(R)THCA-CoA [peroxisome] + ADP [endoplasmic reticulum] + H+ [endoplasmic reticulum] + Pi [endoplasmic reticulum]
   Evidence: PMID 12543708, 17034878

22. Cholate Coenzyme A Ligase (HMR_1665), EC 6.2.1.7
   cholate [peroxisome] => cholate [cytosol]
   Genes: SLC27A2 or SLC27A5
   Evidence: PMID 12543708

23. HMR_1850
   cholate [cytosol] <=> cholate [endoplasmic reticulum]
   Evidence: PMID 15975683

24. HMR_8658
   ATP [cytosol] + cholate [cytosol] + H2O [cytosol] => ADP [cytosol] + cholate [extracellular] + H+ [cytosol] + Pi [cytosol]
   Genes: ABCC3 or ABCB11

25. HMR_8659
   cholate [extracellular] + HCO3- [cytosol] => cholate [cytosol] + HCO3- [extracellular]
   Genes: LOC100448597 or SLCO1A2

26. HMR_1898
   glutathionyl-leukotriene C4 [cytosol] + HCO3- [cytosol] + noradrenaline [extracellular] <=> glutathionyl-leukotriene C4 [extracellular] + HCO3- [extracellular] + noradrenaline [cytosol]
   Genes: SLCO1A2 or SLC7A9
   Evidence: PMID 14579113

27. HMR_1901
   glutathionyl-leukotriene C4 [cytosol] + HCO3- [cytosol] + serotonin [extracellular] <=> glutathionyl-leukotriene C4 [extracellular] + HCO3- [extracellular] + serotonin [cytosol]
   Genes: SLCO1A2 or SLC7A9
   Evidence: PMID 14579113

28. HMR_1904
   acetylcholine [extracellular] + glutathionyl-leukotriene C4 [cytosol] + HCO3- [cytosol] <=> acetylcholine [cytosol] + glutathionyl-leukotriene C4 [extracellular] + HCO3- [extracellular]
   Genes: SLCO1A2 or SLC7A9
   Evidence: PMID 14579113

29. HMR_1905
   acetylcholine [extracellular] + HCO3- [cytosol] + S-glutathionyl-2-4-dinitrobenzene [cytosol] <=> acetylcholine [cytosol] + HCO3- [extracellular] + S-glutathionyl-2-4-dinitrobenzene [extracellular]
   Genes: SLCO1A2 or SLC7A9
   Evidence: PMID 14579113

30. HMR_1906
   acetylcholine [extracellular] + HCO3- [cytosol] + S-glutathionyl-ethacrynic acid [cytosol] <=> acetylcholine [cytosol] + HCO3- [extracellular] + S-glutathionyl-ethacrynic acid [extracellular]
   Genes: SLCO1A2 or SLC7A9
   Evidence: PMID 14579113

31. HMR_6216
   acetylcholine [extracellular] + GSH [cytosol] + HCO3- [cytosol] <=> acetylcholine [cytosol] + GSH [extracellular] + HCO3- [extracellular]
   Genes: SLCO1A2
   Evidence: PMID 14579113

32. HMR_6245
   acetylcholine [cytosol] <=> acetylcholine [extracellular]
   Genes: SLC22A1 or SLC22A2 or SLC22A3
   Evidence: PMID 12883891

33. HMR_8363
   acetylcholine [cytosol] <=> acetylcholine [nucleus]

34. HMR_4436
   GSH [cytosol] + HCO3- [cytosol] + histamine [extracellular] <=> GSH [extracellular] + HCO3- [extracellular] + histamine [cytosol]
   Genes: SLCO1A2
   Evidence: PMID 14579113

35. HMR_6060
   GSH [cytosol] + HCO3- [cytosol] + lithocholate [extracellular] <=> GSH [extracellular] + HCO3- [extracellular] + lithocholate [cytosol]
   Genes: SLCO1A2
   Evidence: PMID 11076394, 11076396, 14579113

36. HMR_6061
   GSH [cytosol] + HCO3- [cytosol] + taurolithocholate [extracellular] <=> GSH [extracellular] + HCO3- [extracellular] + taurolithocholate [cytosol]
   Genes: SLCO1A2
   Evidence: PMID 11076394, 11076396, 14579113

37. HMR_6062
   glycolithocholate [extracellular] + GSH [cytosol] + HCO3- [cytosol] <=> glycolithocholate [cytosol] + GSH [extracellular] + HCO3- [extracellular]
   Genes: SLCO1A2
   Evidence: PMID 11076394, 11076396, 14579113

38. HMR_6074
   glutathionyl-leukotriene C4 [cytosol] + glycolithocholate [extracellular] + HCO3- [cytosol] <=> glutathionyl-leukotriene C4 [extracellular] + glycolithocholate [cytosol] + HCO3- [extracellular]
   Genes: SLCO1A2
   Evidence: PMID 11076394, 11076396, 14579113

39. HMR_1907
   dopamine [extracellular] + glutathionyl-leukotriene C4 [cytosol] + HCO3- [cytosol] <=> dopamine [cytosol] + glutathionyl-leukotriene C4 [extracellular] + HCO3- [extracellular]
   Genes: SLCO1A2 or SLC7A9
   Evidence: PMID 14579113

40. HMR_1908
   dopamine [extracellular] + HCO3- [cytosol] + S-glutathionyl-2-4-dinitrobenzene [cytosol] <=> dopamine [cytosol] + HCO3- [extracellular] + S-glutathionyl-2-4-dinitrobenzene [extracellular]
   Genes: SLCO1A2 or SLC7A9
   Evidence: PMID 14579113

41. HMR_1909
   dopamine [extracellular] + HCO3- [cytosol] + S-glutathionyl-ethacrynic acid [cytosol] <=> dopamine [cytosol] + HCO3- [extracellular] + S-glutathionyl-ethacrynic acid [extracellular]
   Genes: SLCO1A2 or SLC7A9
   Evidence: PMID 14579113

42. HMR_6217
   dopamine [extracellular] + GSH [cytosol] + HCO3- [cytosol] <=> dopamine [cytosol] + GSH [extracellular] + HCO3- [extracellular]
   Genes: SLCO1A2
   Evidence: PMID 14579113

43. HMR_6732
   dopamine [cytosol] <=> dopamine [extracellular]
   Genes: SLC22A1 or SLC22A2 or SLC22A3 or SLC29A4
   Evidence: PMID 12883891

44. HMR_6733
   dopamine [extracellular] + 2 Na+ [extracellular] => dopamine [cytosol] + 2 Na+ [cytosol]
   Genes: SLC6A2 or SLC6A3

45. HMR_7636
   2 ATP [cytosol] + 3 dopamine [cytosol] + 2 H2O [cytosol] => 2 ADP [cytosol] + 3 dopamine [extracellular] + 2 H+ [cytosol] + 2 Pi [cytosol]
   Genes: SLC18A2 or SLC18A1

46. HMR 9614 (HMR_9614)
   dopamine [extracellular] + Na+ [extracellular] => dopamine [cytosol] + Na+ [cytosol]
   Genes: SLC6A3

47. HMR_7760
   dopamine [cytosol] + H+ [inner mitochondria] => dopamine [mitochondria] + H+ [mitochondria]
   Genes: SLC29A4

48. HMR_7761
   dopamine [cytosol] <=> dopamine [Golgi apparatus]
   Genes: SLC29A4

49. Secretion of Dopamine via Secretory Vesicle (ATP Driven) (DOPAVESSEC), EC 2.1.1.6
   ATP [cytosol] + dopamine [cytosol] + H2O [cytosol] => ADP [cytosol] + dopamine [extracellular] + H+ [cytosol] + Pi [cytosol]
   Genes: SLC18A2 or SLC18A1
   Evidence: PMID 12827358, 15383652

50. Dopa Transport by Ent4 (DOPAENT4tc)
   dopamine [extracellular] + H+ [extracellular] <=> dopamine [cytosol] + H+ [cytosol]
   Genes: SLC29A4

51. HMR_6063
   GSH [cytosol] + HCO3- [cytosol] + ursodeoxycholate [extracellular] <=> GSH [extracellular] + HCO3- [extracellular] + ursodeoxycholate [cytosol]
   Genes: SLCO1A2
   Evidence: PMID 11076394, 11076396, 14579113

52. HMR_6064
   GSH [cytosol] + HCO3- [cytosol] + tauroursodeoxycholate [extracellular] <=> GSH [extracellular] + HCO3- [extracellular] + tauroursodeoxycholate [cytosol]
   Genes: SLCO1A2
   Evidence: PMID 11076394, 11076396, 14579113

53. HMR_6065
   glycoursodeoxycholate [extracellular] + GSH [cytosol] + HCO3- [cytosol] <=> glycoursodeoxycholate [cytosol] + GSH [extracellular] + HCO3- [extracellular]
   Genes: SLCO1A2
   Evidence: PMID 11076394, 11076396, 14579113

54. HMR_6083
   glutathionyl-leukotriene C4 [cytosol] + glycoursodeoxycholate [extracellular] + HCO3- [cytosol] <=> glutathionyl-leukotriene C4 [extracellular] + glycoursodeoxycholate [cytosol] + HCO3- [extracellular]
   Genes: SLCO1A2
   Evidence: PMID 11076394, 11076396, 14579113

55. HMR_4433
   glutathionyl-leukotriene C4 [cytosol] + HCO3- [cytosol] + histamine [extracellular] <=> glutathionyl-leukotriene C4 [extracellular] + HCO3- [extracellular] + histamine [cytosol]
   Genes: SLCO1A2
   Evidence: PMID 14579113

56. HMR_6068
   glutathionyl-leukotriene C4 [cytosol] + HCO3- [cytosol] + lithocholate [extracellular] <=> glutathionyl-leukotriene C4 [extracellular] + HCO3- [extracellular] + lithocholate [cytosol]
   Genes: SLCO1A2
   Evidence: PMID 11076394, 11076396, 14579113

57. HMR_6071
   glutathionyl-leukotriene C4 [cytosol] + HCO3- [cytosol] + taurolithocholate [extracellular] <=> glutathionyl-leukotriene C4 [extracellular] + HCO3- [extracellular] + taurolithocholate [cytosol]
   Genes: SLCO1A2
   Evidence: PMID 11076394, 11076396, 14579113

58. HMR_6077
   glutathionyl-leukotriene C4 [cytosol] + HCO3- [cytosol] + ursodeoxycholate [extracellular] <=> glutathionyl-leukotriene C4 [extracellular] + HCO3- [extracellular] + ursodeoxycholate [cytosol]
   Genes: SLCO1A2
   Evidence: PMID 11076394, 11076396, 14579113

59. HMR_6080
   glutathionyl-leukotriene C4 [cytosol] + HCO3- [cytosol] + tauroursodeoxycholate [extracellular] <=> glutathionyl-leukotriene C4 [extracellular] + HCO3- [extracellular] + tauroursodeoxycholate [cytosol]
   Genes: SLCO1A2
   Evidence: PMID 11076394, 11076396, 14579113

60. HMR_6086
   glutathionyl-leukotriene C4 [cytosol] + HCO3- [cytosol] + sulfoglycolithocholate [extracellular] <=> glutathionyl-leukotriene C4 [extracellular] + HCO3- [extracellular] + sulfoglycolithocholate [cytosol]
   Genes: SLCO1A2
   Evidence: PMID 11076394, 11076396, 14579113

61. HMR_6089
   glutathionyl-leukotriene C4 [cytosol] + HCO3- [cytosol] + sulfotaurolithocholate [extracellular] <=> glutathionyl-leukotriene C4 [extracellular] + HCO3- [extracellular] + sulfotaurolithocholate [cytosol]
   Genes: SLCO1A2
   Evidence: PMID 11076394, 11076396, 14579113

62. HMR_6092
   glutathionyl-leukotriene C4 [cytosol] + HCO3- [cytosol] + sulfochenodeoxycholate [extracellular] <=> glutathionyl-leukotriene C4 [extracellular] + HCO3- [extracellular] + sulfochenodeoxycholate [cytosol]
   Genes: SLCO1A2
   Evidence: PMID 11076394, 11076396, 14579113

63. HMR_6108
   bilirubin [extracellular] + glutathionyl-leukotriene C4 [cytosol] + HCO3- [cytosol] <=> bilirubin [cytosol] + glutathionyl-leukotriene C4 [extracellular] + HCO3- [extracellular]
   Genes: SLCO1A2
   Evidence: PMID 14579113, 11076396

64. HMR_6095
   bilirubin [extracellular] + GSH [cytosol] + HCO3- [cytosol] <=> bilirubin [cytosol] + GSH [extracellular] + HCO3- [extracellular]
   Genes: SLCO1A2
   Evidence: PMID 11076394, 11076396, 14579113

65. HMR_6109
   bilirubin [extracellular] + HCO3- [cytosol] + S-glutathionyl-2-4-dinitrobenzene [cytosol] <=> bilirubin [cytosol] + HCO3- [extracellular] + S-glutathionyl-2-4-dinitrobenzene [extracellular]
   Genes: SLCO1A2
   Evidence: PMID 14579113, 11076396

66. HMR_6110
   bilirubin [extracellular] + HCO3- [cytosol] + S-glutathionyl-ethacrynic acid [cytosol] <=> bilirubin [cytosol] + HCO3- [extracellular] + S-glutathionyl-ethacrynic acid [extracellular]
   Genes: SLCO1A2
   Evidence: PMID 14579113, 11076396

67. HMR_4765
   bilirubin [cytosol] <=> bilirubin [endoplasmic reticulum]
   Evidence: PMID 12883891, 12856180, 11023036, 1554704, 18021224, 4553030, 793184, 8725559, 8781017, 12739169

68. HMR_5004
   bilirubin [cytosol] + Na+ [cytosol] <=> bilirubin [endoplasmic reticulum] + Na+ [endoplasmic reticulum]
   Genes: CP
   Evidence: PMID 11023036, 1554704, 18021224, 4553030, 8725559

69. HMR_1899
   HCO3- [cytosol] + noradrenaline [extracellular] + S-glutathionyl-2-4-dinitrobenzene [cytosol] <=> HCO3- [extracellular] + noradrenaline [cytosol] + S-glutathionyl-2-4-dinitrobenzene [extracellular]
   Genes: SLCO1A2 or SLC7A9
   Evidence: PMID 14579113

70. HMR_1900
   HCO3- [cytosol] + noradrenaline [extracellular] + S-glutathionyl-ethacrynic acid [cytosol] <=> HCO3- [extracellular] + noradrenaline [cytosol] + S-glutathionyl-ethacrynic acid [extracellular]
   Genes: SLCO1A2 or SLC7A9
   Evidence: PMID 14579113

71. HMR_1902
   HCO3- [cytosol] + serotonin [extracellular] + S-glutathionyl-2-4-dinitrobenzene [cytosol] <=> HCO3- [extracellular] + serotonin [cytosol] + S-glutathionyl-2-4-dinitrobenzene [extracellular]
   Genes: SLCO1A2 or SLC7A9
   Evidence: PMID 14579113

72. HMR_1903
   HCO3- [cytosol] + serotonin [extracellular] + S-glutathionyl-ethacrynic acid [cytosol] <=> HCO3- [extracellular] + serotonin [cytosol] + S-glutathionyl-ethacrynic acid [extracellular]
   Genes: SLCO1A2 or SLC7A9
   Evidence: PMID 14579113

73. HMR_4434
   HCO3- [cytosol] + histamine [extracellular] + S-glutathionyl-2-4-dinitrobenzene [cytosol] <=> HCO3- [extracellular] + histamine [cytosol] + S-glutathionyl-2-4-dinitrobenzene [extracellular]
   Genes: SLCO1A2
   Evidence: PMID 14579113

74. HMR_4435
   HCO3- [cytosol] + histamine [extracellular] + S-glutathionyl-ethacrynic acid [cytosol] <=> HCO3- [extracellular] + histamine [cytosol] + S-glutathionyl-ethacrynic acid [extracellular]
   Genes: SLCO1A2
   Evidence: PMID 14579113

75. HMR_6066
   GSH [cytosol] + HCO3- [cytosol] + sulfoglycolithocholate [extracellular] <=> GSH [extracellular] + HCO3- [extracellular] + sulfoglycolithocholate [cytosol]
   Genes: SLCO1A2
   Evidence: PMID 11076394, 11076396, 14579113

76. HMR_6067
   GSH [cytosol] + HCO3- [cytosol] + sulfotaurolithocholate [extracellular] <=> GSH [extracellular] + HCO3- [extracellular] + sulfotaurolithocholate [cytosol]
   Genes: SLCO1A2
   Evidence: PMID 11076394, 11076396, 14579113

77. HMR_6097
   GSH [cytosol] + HCO3- [cytosol] + thyroxine [extracellular] <=> GSH [extracellular] + HCO3- [extracellular] + thyroxine [cytosol]
   Genes: SLCO1A2
   Evidence: PMID 11076394, 11076396, 14579113

78. HMR_6099
   GSH [cytosol] + HCO3- [cytosol] + triiodothyronine [extracellular] <=> GSH [extracellular] + HCO3- [extracellular] + triiodothyronine [cytosol]
   Genes: SLCO1A2
   Evidence: PMID 11076394, 11076396, 14579113

79. HMR_6100
   GSH [cytosol] + HCO3- [cytosol] + reverse triiodthyronine [extracellular] <=> GSH [extracellular] + HCO3- [extracellular] + reverse triiodthyronine [cytosol]
   Genes: SLCO1A2
   Evidence: PMID 11076394, 11076396, 14579113

80. HMR_6102
   GSH [cytosol] + HCO3- [cytosol] + prostaglandin E2 [extracellular] <=> GSH [extracellular] + HCO3- [extracellular] + prostaglandin E2 [cytosol]
   Genes: SLCO1A2
   Evidence: PMID 11076394, 11076396, 14579113

81. HMR_6103
   GSH [cytosol] + HCO3- [cytosol] + leukotriene C4 [extracellular] <=> GSH [extracellular] + HCO3- [extracellular] + leukotriene C4 [cytosol]
   Genes: LOC100448597
   Evidence: PMID 11076394, 11076396, 14579113

82. HMR_6104
   bilirubin-bisglucuronoside [extracellular] + GSH [cytosol] + HCO3- [cytosol] <=> bilirubin-bisglucuronoside [cytosol] + GSH [extracellular] + HCO3- [extracellular]
   Genes: LOC100448597
   Evidence: PMID 11076394, 11076396, 14579113

83. HMR_6136
   bilirubin-bisglucuronoside [extracellular] + glutathionyl-leukotriene C4 [cytosol] + HCO3- [cytosol] <=> bilirubin-bisglucuronoside [cytosol] + glutathionyl-leukotriene C4 [extracellular] + HCO3- [extracellular]
   Genes: LOC100448597
   Evidence: PMID 14579113, 11076396

84. HMR_6137
   bilirubin-bisglucuronoside [extracellular] + HCO3- [cytosol] + S-glutathionyl-2-4-dinitrobenzene [cytosol] <=> bilirubin-bisglucuronoside [cytosol] + HCO3- [extracellular] + S-glutathionyl-2-4-dinitrobenzene [extracellular]
   Genes: LOC100448597
   Evidence: PMID 14579113, 11076396

85. HMR_6138
   bilirubin-bisglucuronoside [extracellular] + HCO3- [cytosol] + S-glutathionyl-ethacrynic acid [cytosol] <=> bilirubin-bisglucuronoside [cytosol] + HCO3- [extracellular] + S-glutathionyl-ethacrynic acid [extracellular]
   Genes: LOC100448597
   Evidence: PMID 14579113, 11076396

86. Glucuronidated Compound Transport (BILDGLCURtr)
   bilirubin-bisglucuronoside [cytosol] <=> bilirubin-bisglucuronoside [endoplasmic reticulum]

87. HMR_1895
   ATP [endoplasmic reticulum] + bilirubin-bisglucuronoside [endoplasmic reticulum] + H2O [endoplasmic reticulum] => ADP [endoplasmic reticulum] + bilirubin-bisglucuronoside [extracellular] + H+ [endoplasmic reticulum] + Pi [endoplasmic reticulum]
   Genes: ABCC2 or ENSPPYG00000007135 or ABCC3
   Evidence: PMID 16983557, 16847695

88. HMR_8631
   bilirubin-bisglucuronoside [extracellular] + HCO3- [cytosol] => bilirubin-bisglucuronoside [cytosol] + HCO3- [extracellular]
   Genes: LOC100448597

89. HMR_6069
   HCO3- [cytosol] + lithocholate [extracellular] + S-glutathionyl-2-4-dinitrobenzene [cytosol] <=> HCO3- [extracellular] + lithocholate [cytosol] + S-glutathionyl-2-4-dinitrobenzene [extracellular]
   Genes: SLCO1A2
   Evidence: PMID 11076394, 11076396, 14579113

90. HMR_6070
   HCO3- [cytosol] + lithocholate [extracellular] + S-glutathionyl-ethacrynic acid [cytosol] <=> HCO3- [extracellular] + lithocholate [cytosol] + S-glutathionyl-ethacrynic acid [extracellular]
   Genes: SLCO1A2
   Evidence: PMID 11076394, 11076396, 14579113

91. HMR_6072
   HCO3- [cytosol] + S-glutathionyl-2-4-dinitrobenzene [cytosol] + taurolithocholate [extracellular] <=> HCO3- [extracellular] + S-glutathionyl-2-4-dinitrobenzene [extracellular] + taurolithocholate [cytosol]
   Genes: SLCO1A2
   Evidence: PMID 11076394, 11076396, 14579113

92. HMR_6073
   HCO3- [cytosol] + S-glutathionyl-ethacrynic acid [cytosol] + taurolithocholate [extracellular] <=> HCO3- [extracellular] + S-glutathionyl-ethacrynic acid [extracellular] + taurolithocholate [cytosol]
   Genes: SLCO1A2
   Evidence: PMID 11076394, 11076396, 14579113

93. HMR_6075
   glycolithocholate [extracellular] + HCO3- [cytosol] + S-glutathionyl-2-4-dinitrobenzene [cytosol] <=> glycolithocholate [cytosol] + HCO3- [extracellular] + S-glutathionyl-2-4-dinitrobenzene [extracellular]
   Genes: SLCO1A2
   Evidence: PMID 11076394, 11076396, 14579113

94. HMR_6076
   glycolithocholate [extracellular] + HCO3- [cytosol] + S-glutathionyl-ethacrynic acid [cytosol] <=> glycolithocholate [cytosol] + HCO3- [extracellular] + S-glutathionyl-ethacrynic acid [extracellular]
   Genes: SLCO1A2
   Evidence: PMID 11076394, 11076396, 14579113

95. HMR_6078
   HCO3- [cytosol] + S-glutathionyl-2-4-dinitrobenzene [cytosol] + ursodeoxycholate [extracellular] <=> HCO3- [extracellular] + S-glutathionyl-2-4-dinitrobenzene [extracellular] + ursodeoxycholate [cytosol]
   Genes: SLCO1A2
   Evidence: PMID 11076394, 11076396, 14579113

96. HMR_6079
   HCO3- [cytosol] + S-glutathionyl-ethacrynic acid [cytosol] + ursodeoxycholate [extracellular] <=> HCO3- [extracellular] + S-glutathionyl-ethacrynic acid [extracellular] + ursodeoxycholate [cytosol]
   Genes: SLCO1A2
   Evidence: PMID 11076394, 11076396, 14579113

97. HMR_6081
   HCO3- [cytosol] + S-glutathionyl-2-4-dinitrobenzene [cytosol] + tauroursodeoxycholate [extracellular] <=> HCO3- [extracellular] + S-glutathionyl-2-4-dinitrobenzene [extracellular] + tauroursodeoxycholate [cytosol]
   Genes: SLCO1A2
   Evidence: PMID 11076394, 11076396, 14579113

98. HMR_6082
   HCO3- [cytosol] + S-glutathionyl-ethacrynic acid [cytosol] + tauroursodeoxycholate [extracellular] <=> HCO3- [extracellular] + S-glutathionyl-ethacrynic acid [extracellular] + tauroursodeoxycholate [cytosol]
   Genes: SLCO1A2
   Evidence: PMID 11076394, 11076396, 14579113

99. HMR_6084
   glycoursodeoxycholate [extracellular] + HCO3- [cytosol] + S-glutathionyl-2-4-dinitrobenzene [cytosol] <=> glycoursodeoxycholate [cytosol] + HCO3- [extracellular] + S-glutathionyl-2-4-dinitrobenzene [extracellular]
   Genes: SLCO1A2
   Evidence: PMID 11076394, 11076396, 14579113

100. HMR_6085
   glycoursodeoxycholate [extracellular] + HCO3- [cytosol] + S-glutathionyl-ethacrynic acid [cytosol] <=> glycoursodeoxycholate [cytosol] + HCO3- [extracellular] + S-glutathionyl-ethacrynic acid [extracellular]
   Genes: SLCO1A2
   Evidence: PMID 11076394, 11076396, 14579113

101. HMR_6087
   HCO3- [cytosol] + S-glutathionyl-2-4-dinitrobenzene [cytosol] + sulfoglycolithocholate [extracellular] <=> HCO3- [extracellular] + S-glutathionyl-2-4-dinitrobenzene [extracellular] + sulfoglycolithocholate [cytosol]
   Genes: SLCO1A2
   Evidence: PMID 11076394, 11076396, 14579113

102. HMR_6088
   HCO3- [cytosol] + S-glutathionyl-ethacrynic acid [cytosol] + sulfoglycolithocholate [extracellular] <=> HCO3- [extracellular] + S-glutathionyl-ethacrynic acid [extracellular] + sulfoglycolithocholate [cytosol]
   Genes: SLCO1A2
   Evidence: PMID 11076394, 11076396, 14579113

103. HMR_6090
   HCO3- [cytosol] + S-glutathionyl-2-4-dinitrobenzene [cytosol] + sulfotaurolithocholate [extracellular] <=> HCO3- [extracellular] + S-glutathionyl-2-4-dinitrobenzene [extracellular] + sulfotaurolithocholate [cytosol]
   Genes: SLCO1A2
   Evidence: PMID 11076394, 11076396, 14579113

104. HMR_6091
   HCO3- [cytosol] + S-glutathionyl-ethacrynic acid [cytosol] + sulfotaurolithocholate [extracellular] <=> HCO3- [extracellular] + S-glutathionyl-ethacrynic acid [extracellular] + sulfotaurolithocholate [cytosol]
   Genes: SLCO1A2
   Evidence: PMID 11076394, 11076396, 14579113

105. HMR_6093
   HCO3- [cytosol] + S-glutathionyl-2-4-dinitrobenzene [cytosol] + sulfochenodeoxycholate [extracellular] <=> HCO3- [extracellular] + S-glutathionyl-2-4-dinitrobenzene [extracellular] + sulfochenodeoxycholate [cytosol]
   Genes: SLCO1A2
   Evidence: PMID 11076394, 11076396, 14579113

106. HMR_6094
   HCO3- [cytosol] + S-glutathionyl-ethacrynic acid [cytosol] + sulfochenodeoxycholate [extracellular] <=> HCO3- [extracellular] + S-glutathionyl-ethacrynic acid [extracellular] + sulfochenodeoxycholate [cytosol]
   Genes: SLCO1A2
   Evidence: PMID 11076394, 11076396, 14579113

107. HMR_6105
   GSH [cytosol] + HCO3- [cytosol] + thromboxane B2 [extracellular] <=> GSH [extracellular] + HCO3- [extracellular] + thromboxane B2 [cytosol]
   Genes: LOC100448597
   Evidence: PMID 11076394, 11076396, 14579113

108. HMR_6106
   GSH [cytosol] + HCO3- [cytosol] + leukotriene E4 [extracellular] <=> GSH [extracellular] + HCO3- [extracellular] + leukotriene E4 [cytosol]
   Genes: LOC100448597
   Evidence: PMID 11076394, 11076396, 14579113

109. HMR_6107
   bilirubin-monoglucuronoside [extracellular] + GSH [cytosol] + HCO3- [cytosol] <=> bilirubin-monoglucuronoside [cytosol] + GSH [extracellular] + HCO3- [extracellular]
   Genes: LOC100448597
   Evidence: PMID 11076394, 11076396, 14579113

110. HMR_6160
   bilirubin-monoglucuronoside [extracellular] + glutathionyl-leukotriene C4 [cytosol] + HCO3- [cytosol] <=> bilirubin-monoglucuronoside [cytosol] + glutathionyl-leukotriene C4 [extracellular] + HCO3- [extracellular]
   Genes: LOC100448597
   Evidence: PMID 14579113, 11076396

111. HMR_6161
   bilirubin-monoglucuronoside [extracellular] + HCO3- [cytosol] + S-glutathionyl-2-4-dinitrobenzene [cytosol] <=> bilirubin-monoglucuronoside [cytosol] + HCO3- [extracellular] + S-glutathionyl-2-4-dinitrobenzene [extracellular]
   Genes: LOC100448597
   Evidence: PMID 14579113, 11076396

112. HMR_6162
   bilirubin-monoglucuronoside [extracellular] + HCO3- [cytosol] + S-glutathionyl-ethacrynic acid [cytosol] <=> bilirubin-monoglucuronoside [cytosol] + HCO3- [extracellular] + S-glutathionyl-ethacrynic acid [extracellular]
   Genes: LOC100448597
   Evidence: PMID 14579113, 11076396

113. HMR_8633
   ATP [cytosol] + bilirubin-monoglucuronoside [cytosol] + H2O [cytosol] => ADP [cytosol] + bilirubin-monoglucuronoside [extracellular] + H+ [cytosol] + Pi [cytosol]
   Genes: ENSPPYG00000007135

114. HMR_8632
   bilirubin-monoglucuronoside [extracellular] + HCO3- [cytosol] => bilirubin-monoglucuronoside [cytosol] + HCO3- [extracellular]
   Genes: LOC100448597

115. Glucuronidated Compound Transport (BILGLCURtr)
   bilirubin-monoglucuronoside [cytosol] <=> bilirubin-monoglucuronoside [endoplasmic reticulum]

116. HMR 1897 (HMR_1897)
   ATP [endoplasmic reticulum] + bilirubin-monoglucuronoside [endoplasmic reticulum] + H2O [endoplasmic reticulum] => ADP [endoplasmic reticulum] + bilirubin-monoglucuronoside [extracellular] + H+ [endoplasmic reticulum] + Pi [endoplasmic reticulum]
   Genes: ABCC2 or ENSPPYG00000007135
   Evidence: PMID 16983557, 16847695

117. HMR_6111
   glutathionyl-leukotriene C4 [cytosol] + HCO3- [cytosol] + thyroxine [extracellular] <=> glutathionyl-leukotriene C4 [extracellular] + HCO3- [extracellular] + thyroxine [cytosol]
   Genes: SLCO1A2
   Evidence: PMID 14579113, 11076396

118. HMR_6114
   glutathionyl-leukotriene C4 [cytosol] + HCO3- [cytosol] + triiodothyronine [extracellular] <=> glutathionyl-leukotriene C4 [extracellular] + HCO3- [extracellular] + triiodothyronine [cytosol]
   Genes: SLCO1A2
   Evidence: PMID 14579113, 11076396

119. HMR_6117
   glutathionyl-leukotriene C4 [cytosol] + HCO3- [cytosol] + reverse triiodthyronine [extracellular] <=> glutathionyl-leukotriene C4 [extracellular] + HCO3- [extracellular] + reverse triiodthyronine [cytosol]
   Genes: SLCO1A2
   Evidence: PMID 14579113, 11076396

120. HMR_6120
   glutathionyl-leukotriene C4 [cytosol] + HCO3- [cytosol] + prostaglandin E2 [extracellular] <=> glutathionyl-leukotriene C4 [extracellular] + HCO3- [extracellular] + prostaglandin E2 [cytosol]
   Genes: SLCO1A2
   Evidence: PMID 14579113, 11076396

121. HMR_6123
   arachidonate [extracellular] + glutathionyl-leukotriene C4 [cytosol] + HCO3- [cytosol] <=> arachidonate [cytosol] + glutathionyl-leukotriene C4 [extracellular] + HCO3- [extracellular]
   Genes: LOC100448597
   Evidence: PMID 14579113, 11076396

122. HMR_0411
   arachidonate [cytosol] + ATP [cytosol] + H2O [cytosol] => ADP [cytosol] + arachidonate [extracellular] + H+ [cytosol] + Pi [cytosol]
   Genes: ABCA1
   Evidence: PMID 16858612

123. HMR 0016 (HMR_0016)
   0.0001 (10Z)-heptadecenoic acid + 0.0023 (11Z,14Z)-eicosadienoic acid + 0.0003 (11Z,14Z,17Z)-eicosatrienoic acid + 0.0002 (13Z)-eicosenoic acid + 0.003 (13Z)-octadecenoic acid + 0.0001 (13Z,16Z)-docosadienoic acid + 0.0001 (4Z,7Z,10Z,13Z,16Z)-DPA + 0.0001 (6Z,9Z)-octadecadienoic acid + 0.0001 (6Z,9Z,12Z,15Z,18Z)-TPA + 0.0001 (6Z,9Z,12Z,15Z,18Z,21Z)-THA + 0.0001 (7Z)-octadecenoic acid + 0.0004 (7Z)-tetradecenoic acid + 0.0023 (9E)-tetradecenoic acid + 0.0001 (9Z,12Z,15Z,18Z)-TTA + 0.0001 (9Z,12Z,15Z,18Z,21Z)-TPA + 0.0001 10,13,16,19-docosatetraenoic acid + 0.0001 10,13,16-docosatriynoic acid + 0.0001 12,15,18,21-tetracosatetraenoic acid + 0.0001 13,16,19-docosatrienoic acid + 0.0045 7-palmitoleic acid + 0.0002 8,11-eicosadienoic acid + 0.001 9-eicosenoic acid + 0.0037 9-heptadecylenic acid + 0.0008 adrenic acid + 0.0051 arachidonate + 0.0002 behenic acid + 0.0001 cerotic acid + 0.0001 cis-cetoleic acid + 0.0002 cis-erucic acid + 0.0046 cis-gondoic acid + 0.0204 cis-vaccenic acid + 0.0012 DHA + 0.0021 dihomo-gamma-linolenate + 0.0009 DPA + 0.0009 eicosanoate + 0.0001 elaidate + 0.0009 EPA + 0.0005 gamma-linolenate + 0.0001 henicosanoic acid + 0.0061 lauric acid + 0.0001 lignocerate + 0.1573 linoleate + 0.0073 linolenate + 0.0001 margaric acid + 0.0001 mead acid + 0.035 myristic acid + 0.0001 nervonic acid + 0.0001 nonadecylic acid + 0.383 oleate + 0.0004 omega-3-arachidonic acid + 0.2478 palmitate + 0.0395 palmitolate + 0.0039 pentadecylic acid + 0.0001 physeteric acid + 0.0613 stearate + 0.0001 stearidonic acid + 0.0001 tricosanoic acid + 0.0001 tridecylic acid + 0.0001 ximenic acid => NEFA blood pool out  (extracellular)

124. HMR_0408
   arachidonate [extracellular] => arachidonate [cytosol]
   Genes: SLC27A3 or ENSPPYG00000001616 or SLC27A1 or FABP1 or FABP2 or SLC27A6 or FABP6 or FABP7 or CD36 or FABP9 or FABP4 or PMP2 or SLC27A4
   Evidence: PMID 12883891, 12856180, 11023036, 1554704, 18021224, 4553030, 793184, 8725559, 8781017, 12739169

125. HMR_6124
   arachidonate [extracellular] + HCO3- [cytosol] + S-glutathionyl-2-4-dinitrobenzene [cytosol] <=> arachidonate [cytosol] + HCO3- [extracellular] + S-glutathionyl-2-4-dinitrobenzene [extracellular]
   Genes: LOC100448597
   Evidence: PMID 14579113, 11076396

126. HMR_6125
   arachidonate [extracellular] + HCO3- [cytosol] + S-glutathionyl-ethacrynic acid [cytosol] <=> arachidonate [cytosol] + HCO3- [extracellular] + S-glutathionyl-ethacrynic acid [extracellular]
   Genes: LOC100448597
   Evidence: PMID 14579113, 11076396

127. HMR 0984 (HMR_0984)
   arachidonate [cytosol] <=> arachidonate [nucleus]

128. Intracellular Transport (ARACHDtr)
   arachidonate [cytosol] <=> arachidonate [endoplasmic reticulum]

129. Utilized Transport (r2507)
   arachidonate [cytosol] + L-carnitine [endoplasmic reticulum] <=> arachidonate [endoplasmic reticulum] + L-carnitine [cytosol]
   Evidence: PMID 17466261

130. HMR_8676
   L-carnitine [cytosol] <=> L-carnitine [extracellular]
   Genes: SLC22A4 or SLC22A5

131. HMR_8677
   L-carnitine [extracellular] + Na+ [extracellular] => L-carnitine [cytosol] + Na+ [cytosol]
   Genes: SLC22A15 or SLC22A5 or SLC22A16

132. HMR_0158
   butyryl-CoA [mitochondria] + L-carnitine [cytosol] <=> butyryl-CoA [cytosol] + L-carnitine [mitochondria]
   Genes: LPGAT1 or LPCAT3 or LPCAT4 or ESCO1 or MBOAT7 or AGPAT3 or MBOAT2 or OXSM or SLC33A1 or ENSPPYG00000015000 or ELOVL2 or ELOVL5 or AGPAT4 or EGFR or ESCO2 or TAFAZZIN or PNPLA3
   Evidence: PMID 14598172, 6361812, 8132483

133. HMR_0157
   butyryl-CoA [cytosol] => butyryl-CoA [mitochondria]

134. Transport of Hexadecenoate (N-C16:1) via Carnitine Antiport, Mitochondrial (r2514m), EC 2.7.1.91
   L-carnitine [mitochondria] + palmitolate [cytosol] <=> L-carnitine [cytosol] + palmitolate [mitochondria]
   Evidence: PMID 22041191

135. HMR_2590
   L-carnitine [cytosol] => L-carnitine [mitochondria]
   Genes: SLC25A20 or SLC22A5
   Evidence: PMID 10460205, 1296165, 16288981, 17466261, 2199597, 6219439, 6361812, 8353366

136. HMR_3026
   L-carnitine [cytosol] <=> L-carnitine [peroxisome]
   Genes: SLC22A5
   Evidence: PMID 10460205, 1296165, 16288981, 17466261, 2199597, 6219439, 6361812, 8353366

137. Facilitated Diffusion (r0999)
   L-carnitine [cytosol] + L-palmitoylcarnitine [peroxisome] <=> L-carnitine [peroxisome] + L-palmitoylcarnitine [cytosol]
   Evidence: PMID 14598172, 1735445, 18406340, 1988962, 2351134, 2355017, 6361812, 7892212, 8132483

138. Esterification of Butyrylcoa to Butyrylcarnitine for Transport (C4x)
   butyryl-CoA + L-carnitine <=> CoA + O-butanoylcarnitine  (peroxisome)
   Genes: CROT
   Evidence: PMID 11356164

139. Transport of Bytyrylcarnitine from Peroxisomes (C4tcx)
   O-butanoylcarnitine [peroxisome] <=> O-butanoylcarnitine [cytosol]
   Genes: SLC25A20

140. Transport of Bytyrylcarnitine into Mitochondrial Matrix (C4tmc)
   O-butanoylcarnitine [cytosol] <=> O-butanoylcarnitine [mitochondria]
   Genes: SLC25A20

141. Transport of Butyryl Carnitine (C4CRNtr)
   O-butanoylcarnitine [extracellular] <=> O-butanoylcarnitine [cytosol]

142. Esterification of Of Hexanoylcoa for Transport into Cytosol (C6COAt)
   hexanoyl-CoA + L-carnitine <=> CoA + Hexanoyl Carnitine  (peroxisome)
   Genes: CROT

143. Transport of Hexanoylcarnitine into Cytosol (C6CRNtcx)
   Hexanoyl Carnitine [peroxisome] <=> Hexanoyl Carnitine [cytosol]
   Genes: SLC25A20

144. Transport of Hexanoyl Carnitine (C6CRNtr)
   Hexanoyl Carnitine [extracellular] <=> Hexanoyl Carnitine [cytosol]

145. Transport of L-Palmitoylcarnitine (PMTCRNte)
   L-palmitoylcarnitine [cytosol] + Na+ [cytosol] => Na+ [extracellular] + L-palmitoylcarnitine [extracellular]
   Genes: SLC22A5

146. Transport of L-Palmitoylcarnitine (PMTCRNtr)
   L-palmitoylcarnitine [extracellular] <=> L-palmitoylcarnitine [cytosol]

147. HMR_2777
   L-carnitine [cytosol] <=> L-carnitine [endoplasmic reticulum]
   Genes: SLC22A5
   Evidence: PMID 10460205, 1296165, 16288981, 17466261, 2199597, 6219439, 6361812, 8353366

148. Utilized Transport (r2508)
   L-carnitine [endoplasmic reticulum] + palmitate [cytosol] <=> L-carnitine [cytosol] + palmitate [endoplasmic reticulum]
   Evidence: PMID 17466261

149. L-Carnitine Outward Transport (H+ Antiport) (CRNtHa)
   H+ [extracellular] + L-carnitine [cytosol] => H+ [cytosol] + L-carnitine [extracellular]
   Genes: SLC22A4
   Evidence: PMID 12883891

150. Transport of Hexadecenoate (N-C16:1) via Carnitine Antiport (r2514e), EC 2.7.8.27
   L-carnitine [extracellular] + palmitolate [cytosol] <=> L-carnitine [cytosol] + palmitolate [extracellular]
   Evidence: PMID 22041191

151. Facilitated Diffusion (r1003)
   L-carnitine [cytosol] + linoleic-carnitine [peroxisome] => L-carnitine [peroxisome] + linoleic-carnitine [cytosol]
   Evidence: PMID 14598172, 1735445, 18406340, 1988962, 2351134, 2355017, 6361812, 7892212, 8132483

152. Transport of Linoleyl Carnitine, Sodium Symport (LNLCCRNNAt), EC 3.1.1.4
   linoleic-carnitine [cytosol] + Na+ [cytosol] <=> Na+ [extracellular] + linoleic-carnitine [extracellular]

153. Transport of Linoleyl Carnitine, Diffusion (LNLCCRNtd)
   linoleic-carnitine [cytosol] <=> linoleic-carnitine [extracellular]

154. Transport of Linoleyl Carnitine (LNLCCRNtr)
   linoleic-carnitine [extracellular] <=> linoleic-carnitine [cytosol]

155. Facilitated Diffusion (r1008)
   L-carnitine [cytosol] + arachidonyl-carnitine [peroxisome] => arachidonyl-carnitine [cytosol] + L-carnitine [peroxisome]
   Evidence: PMID 14598172, 1735445, 18406340, 1988962, 2351134, 2355017, 6361812, 7892212, 8132483

156. Utilized Transport (r2509)
   L-carnitine [endoplasmic reticulum] + oleate [cytosol] <=> L-carnitine [cytosol] + oleate [endoplasmic reticulum]
   Evidence: PMID 17466261

157. Utilized Transport (r2510)
   L-carnitine [endoplasmic reticulum] + stearidonic acid [cytosol] <=> L-carnitine [cytosol] + stearidonic acid [endoplasmic reticulum]
   Evidence: PMID 17466261

158. Utilized Transport (r2511)
   L-carnitine [endoplasmic reticulum] + linoleate [cytosol] <=> L-carnitine [cytosol] + linoleate [endoplasmic reticulum]
   Evidence: PMID 17466261